Organism: Punica granatum
Source: MapMan bin assignment (PLAZA 5.0)

Factor (1):
PGR119G1063

Factor (1):
PGR004G1892

MapMan bin: Protein biosynthesis > ribosome biogenesis > small ribosomal subunit (SSU) > SSU processome > pre-40S ribosomal subunit nuclear assembly > UtpC module
Identifier: 17.1.3.2.1.4
Parent bin: Protein biosynthesis > ribosome biogenesis > small ribosomal subunit (SSU) > SSU processome > pre-40S ribosomal subunit nuclear assembly
Child terms with annotated genes: Protein biosynthesis > ribosome biogenesis > small ribosomal subunit (SSU) > SSU processome > pre-40S ribosomal subunit nuclear assembly > UtpC module > assembly factor (UTP22) (1); Protein biosynthesis > ribosome biogenesis > small ribosomal subunit (SSU) > SSU processome > pre-40S ribosomal subunit nuclear assembly > UtpC module > assembly factor (RRP7) (1)
